Organism: Actinotignum schaalii FB123-CNA-2. Proteins placed by automatic annotation (unreviewed entries).

Sub-pathway: chorismate from D-erythrose 4-phosphate and phosphoenolpyruvate
Step 1 of 7: 3-deoxy-7-phosphoheptulonate synthase (EC 2.5.1.54). Genes: HMPREF9237_01012 (S2VLZ5)
  D-erythrose 4-phosphate + phosphoenolpyruvate + H2O = 7-phospho-2-dehydro-3-deoxy-D-arabino-heptonate + phosphate [RHEA:14717]
Step 3 of 7: 3-dehydroquinate dehydratase (EC 4.2.1.10). Genes: aroD (HMPREF9237_00093, S2W7H2)
  3-dehydroquinate = 3-dehydroshikimate + H2O [RHEA:21096]
Step 4 of 7: shikimate dehydrogenase (NADP(+)) (EC 1.1.1.25). Genes: aroE (HMPREF9237_01326, S2VH23)
  shikimate + NADP(+) = 3-dehydroshikimate + NADPH + H(+) [RHEA:17737]
Step 5 of 7: shikimate kinase (EC 2.7.1.71). Genes: aroK (HMPREF9237_01213, S2VGN8)
  shikimate + ATP = 3-phosphoshikimate + ADP + H(+) [RHEA:13121]
Step 6 of 7: 3-phosphoshikimate 1-carboxyvinyltransferase (EC 2.5.1.19). Genes: aroA (HMPREF9237_00118, S2VP46)
  3-phosphoshikimate + phosphoenolpyruvate = 5-O-(1-carboxyvinyl)-3-phosphoshikimate + phosphate [RHEA:21256]
Step 7 of 7: chorismate synthase (EC 4.2.3.5). Genes: aroC (HMPREF9237_01214, S2WFB1)
  5-O-(1-carboxyvinyl)-3-phosphoshikimate = chorismate + phosphate [RHEA:21020]

Pathway: chorismate biosynthesis (metabolic intermediate biosynthesis) in Actinotignum schaalii FB123-CNA-2.
